Methylamine degradation in Jannaschia aquimarina

Class: One-carbon metabolism. Proteins placed by automatic annotation (unreviewed entries).

Other members. Genes: jaqu_11630 (A0A0D1EJG1)
